One subsystem of AGORA2 Bacteroides thetaiotaomicron ERR2230081, a genome-scale metabolic model of Bacteroides thetaiotaomicron ERR2230081, version 2.01: 12 reactions and 19 genes.

- 2 ATP + L-glutamine + H2O + Bicarbonate -> 2 ADP + Carbamoyl phosphate + L-glutamate + 2 H+ + phosphate in the cytosol. Carbamoyl-Phosphate Synthase (Glutamine-Hydrolysing) (EC 6.3.5.5), encoded by ERR2230081.contigs.RAST.CDS.4507 and (ERR2230081.contigs.RAST.CDS.3470 or ERR2230081.contigs.RAST.CDS.4508). Rhea 18636; KEGG R00575; MetaNetX MNXR96485.
- L-aspartate + Carbamoyl phosphate -> N-Carbamoyl-L-aspartate + H+ + phosphate in the cytosol. aspartate carbamoyltransferase (EC 2.1.3.2), encoded by ERR2230081.contigs.RAST.CDS.2155 or ERR2230081.contigs.RAST.CDS.2156. Rhea 20016; KEGG R01397; MetaNetX MNXR96080.
- (S)-dihydroorotate + H2O <-> N-Carbamoyl-L-aspartate + H+ in the cytosol. Dihydroorotase (EC 3.5.2.3), encoded by ERR2230081.contigs.RAST.CDS.5301. Rhea 24299; KEGG R01993; MetaNetX MNXR97428.
- ATP + L-glutamine + H2O + UTP -> ADP + CTP + L-glutamate + 2 H+ + phosphate in the cytosol. CTP Synthase (Glutamine) (EC 6.3.4.2), encoded by ERR2230081.contigs.RAST.CDS.4542. Rhea 26429; KEGG R00573; MetaNetX MNXR96945.
- (S)-dihydroorotate + Ubiquinone-8 -> Orotate + Ubiquinol-8 in the cytosol. dihydoorotic acid dehydrogenase (quinone8) (EC 1.3.5.2), encoded by (ERR2230081.contigs.RAST.CDS.700 and ERR2230081.contigs.RAST.CDS.699) or ERR2230081.contigs.RAST.CDS.2199. MetaNetX MNXR68704.
- Orotate + 5-Phospho-alpha-D-ribose 1-diphosphate -> Orotidine 5-phosphate + Diphosphate in the cytosol. Orotidine-5-phosphate pyrophosphate phosphoribosyltransferase (EC 2.4.2.10), encoded by ERR2230081.contigs.RAST.CDS.2821. MetaNetX MNXR69599.
- H+ + Orotidine 5-phosphate -> CO2 + UMP in the cytosol. Orotidine-5-Phosphate Decarboxylase (EC 4.1.1.23), encoded by ERR2230081.contigs.RAST.CDS.3358. Rhea 11599; KEGG R00965; MetaNetX MNXR102190.
- (S)-dihydroorotate + Menaquinone 8 -> Menaquinol 8 + Orotate in the cytosol. dihydroorotic acid (menaquinone-8) (EC 1.3.5.2), encoded by (ERR2230081.contigs.RAST.CDS.699 and ERR2230081.contigs.RAST.CDS.700) or ERR2230081.contigs.RAST.CDS.2199. MetaNetX MNXR26702.
- ATP + Uridine -> ADP + H+ + UMP in the cytosol. Uridine Kinase (ATP:Uridine) (EC 2.7.1.213, 2.7.1.48), encoded by ERR2230081.contigs.RAST.CDS.1558 or ERR2230081.contigs.RAST.CDS.5354. KEGG R00964; MetaNetX MNXR105162.
- GTP + Uridine -> GDP + H+ + UMP in the cytosol. uridine kinase (GTP:Uridine) (EC 2.7.1.48), encoded by ERR2230081.contigs.RAST.CDS.5354 or ERR2230081.contigs.RAST.CDS.1558. KEGG R00968; MetaNetX MNXR105163.
- ITP(3-) + Uridine -> H+ + IDP(3-) + UMP in the cytosol. uridine kinase (ITP:Uridine) (EC 2.7.1.48), encoded by ERR2230081.contigs.RAST.CDS.5354 or ERR2230081.contigs.RAST.CDS.1558. KEGG R00970; MetaNetX MNXR105164.
- alpha-D-Ribose 5-phosphate + uracil <-> H2O + Pseudouridine 5-phosphate in the cytosol. yUMP synthetase (EC 4.2.1.70), encoded by (ERR2230081.contigs.RAST.CDS.3387 and ERR2230081.contigs.RAST.CDS.4332) or (ERR2230081.contigs.RAST.CDS.2802 and unknown gene and ERR2230081.contigs.RAST.CDS.3475 and unknown gene and ERR2230081.contigs.RAST.CDS.2586 and unknown gene). MetaNetX MNXR70083.

Genes: ERR2230081.contigs.RAST.CDS.2155, ERR2230081.contigs.RAST.CDS.2156, ERR2230081.contigs.RAST.CDS.4507, ERR2230081.contigs.RAST.CDS.3470, ERR2230081.contigs.RAST.CDS.4508, ERR2230081.contigs.RAST.CDS.4542, ERR2230081.contigs.RAST.CDS.700, ERR2230081.contigs.RAST.CDS.699, ERR2230081.contigs.RAST.CDS.2199, ERR2230081.contigs.RAST.CDS.5301, ERR2230081.contigs.RAST.CDS.3358, ERR2230081.contigs.RAST.CDS.2821, ERR2230081.contigs.RAST.CDS.1558, ERR2230081.contigs.RAST.CDS.5354, ERR2230081.contigs.RAST.CDS.3387, ERR2230081.contigs.RAST.CDS.4332, ERR2230081.contigs.RAST.CDS.2802, ERR2230081.contigs.RAST.CDS.3475, ERR2230081.contigs.RAST.CDS.2586

Subsystem: Pyrimidine synthesis